A KEGG organism pathway
Organism: Halobacterium hubeiense (Prokaryotes > Archaea > Methanobacteriota > Halobacterium)
Derived from the reference map by orthology, which does not show that the pathway is active here.

[Reaction sequence 1 (genes listed for only part of it)]
1. L-Aspartate => 4-Phospho-L-aspartate. ATP + L-Aspartate <=> ADP + 4-Phospho-L-aspartate (R00480, EC 2.7.2.4). Catalysed by aspartate kinase: lysC (Hhub_3743).
2. 4-Phospho-L-aspartate => L-Aspartate 4-semialdehyde. L-Aspartate 4-semialdehyde + Orthophosphate + NADP+ <=> 4-Phospho-L-aspartate + NADPH + H+ (R02291, EC 1.2.1.11). Catalysed by aspartate-semialdehyde dehydrogenase: asd (Hhub_2863).
3. L-Aspartate 4-semialdehyde <=> L-Homoserine. L-Homoserine + NAD+ <=> L-Aspartate 4-semialdehyde + NADH + H+ (R01773, EC 1.1.1.3). Catalysed by homoserine dehydrogenase: hom (Hhub_1259). Alternatively: L-Homoserine + NADP+ <=> L-Aspartate 4-semialdehyde + NADPH + H+ (R01775, EC 1.1.1.3). Catalysed by homoserine dehydrogenase: hom.
4. L-Homoserine <=> O-Succinyl-L-homoserine. Succinyl-CoA + L-Homoserine <=> CoA + O-Succinyl-L-homoserine (R01777, EC 2.3.1.46). Catalysed by homoserine O-acetyltransferase/O-succinyltransferase: metX (Hhub_3662).
5. O-Succinyl-L-homoserine => L-Cystathionine. Reaction R03260. No gene is listed for this step.
6. From the product of step 3: L-Homoserine => O-Phospho-L-homoserine. ATP + L-Homoserine <=> ADP + O-Phospho-L-homoserine (R01771, EC 2.7.1.39). Catalysed by homoserine kinase: thrB (Hhub_3044).
7. O-Phospho-L-homoserine => L-Cystathionine. Reaction R13363. No gene is listed for this step.
8. L-Cystathionine => L-Homocysteine. Reaction R01286. No gene is listed for this step.
9. L-Homocysteine => L-Methionine. 5-Methyltetrahydropteroyltri-L-glutamate + L-Homocysteine <=> Tetrahydropteroyltri-L-glutamate + L-Methionine (R04405, EC 2.1.1.14). Catalysed by 5-methyltetrahydropteroyltriglutamate--homocysteine methyltransferase: metE3 (Hhub_1839), metE1 (Hhub_2785), metE2 (Hhub_2786), metE4 (Hhub_3096).

[Reaction sequence 2 (genes listed for only part of it)]
1. L-Methionine => S-Adenosyl-L-methionine. Orthophosphate + Diphosphate + S-Adenosyl-L-methionine <=> ATP + L-Methionine + H2O (R00177, EC 2.5.1.6). Catalysed by S-adenosylmethionine synthetase: mat (Hhub_2620).
2. S-Adenosyl-L-methionine => S-Adenosyl-L-homocysteine. Reaction R04858. No gene is listed for this step.
3. S-Adenosyl-L-homocysteine => L-Homocysteine. S-Adenosyl-L-homocysteine + H2O <=> Adenosine + L-Homocysteine (R00192, EC 3.13.2.1). Catalysed by adenosylhomocysteinase: ahcY (Hhub_3610).
4. L-Serine + L-Homocysteine => L-Cystathionine. Reaction R01290. No gene is listed for this step.

[Further reactions]
* 5'-Methylthioadenosine => S-Methyl-5-thio-D-ribose 1-phosphate. 5'-Methylthioadenosine + Orthophosphate <=> Adenine + S-Methyl-5-thio-D-ribose 1-phosphate (R01402, EC 2.4.2.28). Catalysed by 5'-methylthioadenosine phosphorylase: mtaP (Hhub_1480).
* L-Homocysteine => L-Cystathionine. O-Acetyl-L-serine + L-Homocysteine <=> L-Cystathionine + Acetate (R10305, EC 2.5.1.134). Catalysed by cystathionine beta-synthase (O-acetyl-L-serine): cysK1 (Hhub_1695).
* O-Acetyl-L-serine + Hydrogen sulfide => L-Cysteine. O-Acetyl-L-serine + Hydrogen sulfide <=> L-Cysteine + Acetate (R00897, EC 2.5.1.47). Catalysed by cysteine synthase: cysK (Hhub_2492), cysK3 (Hhub_3689).
* Methanethiol => L-Methionine. O-Acetyl-L-homoserine + Methanethiol <=> L-Methionine + Acetate (R00651, EC 2.5.1.49). Catalysed by O-acetylhomoserine (thiol)-lyase: metY (Hhub_3661), metY1 (Hhub_3663).
* 5'-Methylthioadenosine => 5'-S-Methyl-5'-thioinosine. 5'-Methylthioadenosine + H2O <=> 5'-S-Methyl-5'-thioinosine + Ammonia (R09660, EC 3.5.4.31). Catalysed by 5-methylthioadenosine/S-adenosylhomocysteine deaminase: Hhub_1942, mtaD (Hhub_3609).
* S-Inosyl-L-homocysteine => S-Adenosyl-L-homocysteine. S-Adenosyl-L-homocysteine + H2O <=> S-Inosyl-L-homocysteine + Ammonia (R00193, EC 3.5.4.28). Catalysed by 5-methylthioadenosine/S-adenosylhomocysteine deaminase: Hhub_1942, mtaD.
* L-Homoserine => O-Acetyl-L-homoserine. Acetyl-CoA + L-Homoserine <=> CoA + O-Acetyl-L-homoserine (R01776, EC 2.3.1.31). Catalysed by homoserine O-acetyltransferase/O-succinyltransferase: metX.
* O-Acetyl-L-homoserine => L-Homocysteine. O-Acetyl-L-homoserine + Hydrogen sulfide <=> L-Homocysteine + Acetate (R01287, EC 2.5.1.49). Catalysed by O-acetylhomoserine (thiol)-lyase: metY, metY1.
* O-Acetyl-L-homoserine => L-Homocysteine. O-Acetyl-L-homoserine + Thiosulfate + Thioredoxin + H+ <=> L-Homocysteine + Sulfite + Thioredoxin disulfide + Acetate (R02026). Catalysed by O-acetylhomoserine (thiol)-lyase: metY, metY1.
* 2-Oxobutanoate <=> (S)-2-Aminobutanoate. (S)-2-Aminobutanoate + 2-Oxoglutarate <=> 2-Oxobutanoate + L-Glutamate (R10991, EC 2.6.1.42). Catalysed by branched-chain amino acid aminotransferase: pabC (Hhub_1617), ilvE (Hhub_3410).
* 3-Sulfino-L-alanine => 3-Sulfinylpyruvate. 3-Sulfino-L-alanine + 2-Oxoglutarate <=> 3-Sulfinylpyruvate + L-Glutamate (R02619, EC 2.6.1.1). Catalysed by aspartate aminotransferase: aspC3 (Hhub_1674), aspC2 (Hhub_1814), aspC6 (Hhub_2403).
* Mercaptopyruvate => Pyruvate. Mercaptopyruvate + Thioredoxin <=> Hydrogen sulfide + Pyruvate + Thioredoxin disulfide (R03105, EC 2.8.1.2). Catalysed by thiosulfate/3-mercaptopyruvate sulfurtransferase: tssA1 (Hhub_3755), tssA2 (Hhub_3756).
* L-Cysteine <=> Mercaptopyruvate. L-Cysteine + 2-Oxoglutarate <=> Mercaptopyruvate + Glutamate (R00896, EC 2.6.1.1). Catalysed by aspartate aminotransferase: aspC3, aspC2, aspC6.
* L-Cysteate <=> 3-Sulfopyruvate. L-Cysteate + 2-Oxoglutarate <=> 3-Sulfopyruvate + L-Glutamate (R02433, EC 2.6.1.1). Catalysed by aspartate aminotransferase: aspC3, aspC2, aspC6.
* 3-Phosphonooxypyruvate <=> 3-Phospho-D-glycerate. 3-Phospho-D-glycerate + NAD+ <=> 3-Phosphonooxypyruvate + NADH + H+ (R01513, EC 1.1.1.95). Catalysed by D-3-phosphoglycerate dehydrogenase / 2-oxoglutarate reductase: serA (Hhub_3657).
* O-Phospho-L-serine => L-Cysteine. O-Phospho-L-serine + Hydrogen sulfide <=> L-Cysteine + Orthophosphate (R07274, EC 2.5.1.47). Catalysed by cysteine synthase: cysK, cysK3.
* O-Acetyl-L-serine => S-Sulfo-L-cysteine. O-Acetyl-L-serine + Thiosulfate <=> S-Sulfo-L-cysteine + Acetate (R03132, EC 2.5.1.144). Catalysed by S-sulfo-L-cysteine synthase (O-acetyl-L-serine-dependent): Hhub_2677.
* L-Methionine S-oxide => L-Methionine. L-Methionine + Thioredoxin disulfide + H2O <=> L-Methionine S-oxide + Thioredoxin (R02025, EC 1.8.4.14). Catalysed by L-methionine (R)-S-oxide reductase: Hhub_1900.
* (2R)-3-Sulfolactate <=> 3-Sulfopyruvate. (2R)-3-Sulfolactate + NAD+ <=> 3-Sulfopyruvate + NADH + H+ (R07136, EC 1.1.1.37). Catalysed by malate dehydrogenase: mdh (Hhub_3725).

This pathway is Cysteine and methionine metabolism - Halobacterium hubeiense.
KEGG pathway hhb00270
Class: Metabolism > Amino acid metabolism
